Biotin biosynthesis in Tepidiphilus thermophilus

Class: Cofactor biosynthesis. Proteins placed by automatic annotation (unreviewed entries).

Sub-pathway: 7,8-diaminononanoate from 8-amino-7-oxononanoate (SAM route)
Step 1 of 1: adenosylmethionine--8-amino-7-oxononanoate transaminase (EC 2.6.1.62). Genes: bioA (Ga0061068_10319, A0A0K6ISY0)
  (8S)-8-amino-7-oxononanoate + S-adenosyl-L-methionine = S-adenosyl-4-methylsulfanyl-2-oxobutanoate + (7R,8S)-7,8-diammoniononanoate [RHEA:16861]

Sub-pathway: biotin from 7,8-diaminononanoate
Step 1 of 2: dethiobiotin synthase (EC 6.3.3.3). Genes: bioD (Ga0061068_10322, A0A0K6IS81)
  (7R,8S)-7,8-diammoniononanoate + CO2 + ATP = (4R,5S)-dethiobiotin + ADP + phosphate + 3 H(+) [RHEA:15805]
Step 2 of 2: biotin synthase (EC 2.8.1.6). Genes: bioB (Ga0061068_10318, A0A0K6IS77)
  (4R,5S)-dethiobiotin + (sulfur carrier)-SH + 2 reduced [2Fe-2S]-[ferredoxin] + 2 S-adenosyl-L-methionine = (sulfur carrier)-H + biotin + 2 5'-deoxyadenosine + 2 L-methionine + 2 oxidized [2Fe-2S]-[ferredoxin] [RHEA:22060]
